Organism: Aminomonas paucivorans DSM 12260, genome GCF_000165795.1 (Synergistota); 4 of 8 orthologous groups of one pathway present.

- PdxB, 4-phosphoerythronate dehydrogenase (COG1052; EC 1.1.1.290): APAU_RS01040 (WP_006299792.1, 326 aa), APAU_RS02460 (WP_006300085.1, 318 aa)
  4-phospho-D-erythronate + NAD(+) = (R)-3-hydroxy-2-oxo-4-phosphooxybutanoate + NADH + H(+)
- dxs, Deoxyxylulose-5-phosphate synthase (COG1154; EC 2.2.1.7): APAU_RS07340 (WP_006301080.1, 631 aa)
  D-glyceraldehyde 3-phosphate + pyruvate + H(+) = 1-deoxy-D-xylulose 5-phosphate + CO2
- SNZ1, Pyridoxal 5'-phosphate synthase subunit PdxS (COG0214; EC 4.3.3.6): APAU_RS08695 (WP_006301360.1, 294 aa)
  aldehydo-D-ribose 5-phosphate + D-glyceraldehyde 3-phosphate + L-glutamine = pyridoxal 5'-phosphate + L-glutamate + phosphate + 3 H2O + H(+)
- SNZ2, Pyridoxal 5'-phosphate synthase subunit PdxT (glutamine amidotransferase) (COG0311; EC 4.3.3.6): APAU_RS08700 (WP_006301361.1, 190 aa)
  aldehydo-D-ribose 5-phosphate + D-glyceraldehyde 3-phosphate + L-glutamine = pyridoxal 5'-phosphate + L-glutamate + phosphate + 3 H2O + H(+)
Not found in this genome: pdxA (COG1995), pdxJ (COG0854), pdxK (COG2240), pdxH (COG0259)

Pathway or system: Pyridoxal phosphate biosynthesis.
